Pathway: beta-Alanine metabolism - Stenotrophomonas geniculata
KEGG pathway sgen00410
Organism: Stenotrophomonas geniculata (Prokaryotes > Bacteria > other Gammaproteobacteria > Stenotrophomonas)
Genes are placed on KEGG's reference pathway by orthology. The organism may not use every step.
Class: Metabolism > Metabolism of other amino acids

[Reactions]
* Propenoyl-CoA <=> 3-Hydroxypropionyl-CoA. 3-Hydroxypropionyl-CoA <=> Propenoyl-CoA + H2O (R03045, EC 4.2.1.17). Catalysed by 3-hydroxyacyl-CoA dehydrogenase / enoyl-CoA hydratase / 3-hydroxybutyryl-CoA epimerase: RKE57_15530.
* 3-Oxopropanoate => Acetyl-CoA. 3-Oxopropanoate + CoA + NAD+ <=> Acetyl-CoA + CO2 + NADH + H+ (R00705, EC 1.2.1.18, 1.2.1.27). Catalysed by malonate-semialdehyde dehydrogenase (acetylating) / methylmalonate-semialdehyde dehydrogenase: RKE57_00885.
* 3-Oxopropanoate => Acetyl-CoA. 3-Oxopropanoate + CoA + NADP+ <=> Acetyl-CoA + CO2 + NADPH + H+ (R00706, EC 1.2.1.18). Catalysed by malonate-semialdehyde dehydrogenase (acetylating) / methylmalonate-semialdehyde dehydrogenase: RKE57_00885.
* 3-Oxopropanoate <=> beta-Alanine. L-Alanine + 3-Oxopropanoate <=> Pyruvate + beta-Alanine (R00907, EC 2.6.1.18). Catalysed by beta-alanine--pyruvate transaminase: RKE57_07105.
* beta-Alanine <=> 3-Oxopropanoate. beta-Alanine + 2-Oxoglutarate <=> 3-Oxopropanoate + L-Glutamate (R00908, EC 2.6.1.19). Catalysed by 4-aminobutyrate aminotransferase / (S)-3-amino-2-methylpropionate transaminase / 5-aminovalerate transaminase: RKE57_06325.
* beta-Alanine => Pantothenate. ATP + (R)-Pantoate + beta-Alanine <=> AMP + Diphosphate + Pantothenate (R02473, EC 6.3.2.1). Catalysed by pantoate--beta-alanine ligase: panC (RKE57_08145).
* L-Aspartate => beta-Alanine. L-Aspartate <=> beta-Alanine + CO2 (R00489, EC 4.1.1.11). Catalysed by aspartate 1-decarboxylase: RKE57_08155.
